Organism: Paenibacillus elgii. Proteins placed by automatic annotation (unreviewed entries).

Other members. Genes: AV654_06755 (A0A164AN87)

Pathway: acetoin degradation (ketone degradation) in Paenibacillus elgii.
